Methylglyoxal degradation in Roseibium marinum

Class: Secondary metabolite metabolism. Proteins placed by automatic annotation (unreviewed entries).

Sub-pathway: (R)-lactate from methylglyoxal
Step 2 of 2: hydroxyacylglutathione hydrolase (EC 3.1.2.6). Genes: gloB (CLV41_102192, A0A2S3UYK1)
  an S-(2-hydroxyacyl)glutathione + H2O = a 2-hydroxy carboxylate + glutathione + H(+) [RHEA:21864]
